Organism: Cyprinodon variegatus. Proteins placed by automatic annotation (unreviewed entries).

Member: phosphatidylinositol-4,5-bisphosphate 3-kinase (EC 2.7.1.153). Genes: ENSCVAG00000000309.1 (A0A3Q2CV98), ENSCVAG00000006370.1 (A0A3Q2DWA3), ENSCVAG00000008772.1 (A0A3Q2DZZ1), ENSCVAG00000017243.1 (A0A3Q2GMD8)
  a 1,2-diacyl-sn-glycero-3-phospho-(1D-myo-inositol-4,5-bisphosphate) + ATP = a 1,2-diacyl-sn-glycero-3-phospho-(1D-myo-inositol-3,4,5-trisphosphate) + ADP + H(+) [RHEA:21292]
Member: phosphatidylinositol-4,5-bisphosphate 3-kinase (EC 2.7.1.153); non-specific serine/threonine protein kinase (EC 2.7.11.1); phosphatidylinositol 3-kinase (EC 2.7.1.137); phosphatidylinositol-4-phosphate 3-kinase (EC 2.7.1.154). Genes: ENSCVAG00000008593.1 (A0A3Q2CNI7)
  a 1,2-diacyl-sn-glycero-3-phospho-(1D-myo-inositol-4,5-bisphosphate) + ATP = a 1,2-diacyl-sn-glycero-3-phospho-(1D-myo-inositol-3,4,5-trisphosphate) + ADP + H(+) [RHEA:21292]
  L-seryl-[protein] + ATP = O-phospho-L-seryl-[protein] + ADP + H(+) [RHEA:17989]
  a 1,2-diacyl-sn-glycero-3-phospho-(1D-myo-inositol) + ATP = a 1,2-diacyl-sn-glycero-3-phospho-(1D-myo-inositol-3-phosphate) + ADP + H(+) [RHEA:12709]
  a 1,2-diacyl-sn-glycero-3-phospho-(1D-myo-inositol 4-phosphate) + ATP = a 1,2-diacyl-sn-glycero-3-phospho-(1D-myo-inositol-3,4-bisphosphate) + ADP + H(+) [RHEA:18373]
Member: phosphatidylinositol-4,5-bisphosphate 3-kinase (EC 2.7.1.153); non-specific serine/threonine protein kinase (EC 2.7.11.1); phosphatidylinositol 3-kinase (EC 2.7.1.137). Genes: ENSCVAG00000019447.1 (A0A3Q2DCE0)
  a 1,2-diacyl-sn-glycero-3-phospho-(1D-myo-inositol-4,5-bisphosphate) + ATP = a 1,2-diacyl-sn-glycero-3-phospho-(1D-myo-inositol-3,4,5-trisphosphate) + ADP + H(+) [RHEA:21292]
  L-seryl-[protein] + ATP = O-phospho-L-seryl-[protein] + ADP + H(+) [RHEA:17989]
  1-octadecanoyl-2-(5Z,8Z,11Z,14Z)-eicosatetraenoyl-sn-glycero-3-phospho-1D-myo-inositol 4,5-bisphosphate + ATP = 1-octadecanoyl-2-(5Z,8Z,11Z,14Z-eicosatetraenoyl)-sn-glycero-3-phospho-(1D-myo-inositol 3,4,5-triphosphate) + ADP + H(+) [RHEA:43396]
  a 1,2-diacyl-sn-glycero-3-phospho-(1D-myo-inositol) + ATP = a 1,2-diacyl-sn-glycero-3-phospho-(1D-myo-inositol-3-phosphate) + ADP + H(+) [RHEA:12709]
  1,2-dioctanoyl-sn-glycero-3-phospho-(1D-myo-inositol-4,5-bisphosphate) + ATP = 1,2-dioctanoyl-sn-glycero-3-phospho-(1D-myo-inositol-3,4,5-trisphosphate) + ADP + H(+) [RHEA:55632]

Pathway: phosphatidylinositol phosphate biosynthesis (phospholipid metabolism) in Cyprinodon variegatus.
